Pathway: Nitrotoluene degradation - Aliivibrio salmonicida
KEGG pathway vsa00633
Organism: Aliivibrio salmonicida (Prokaryotes > Bacteria > other Gammaproteobacteria > Aliivibrio)
The steps and any description are KEGG's general ones. This genome's genes are matched to them by orthology.
Class: Metabolism > Xenobiotics biodegradation and metabolism

[Reactions]
  Trinitrotoluene => 4-Hydroxylamino-2,6-dinitrotoluene. Trinitrotoluene + 2 NADPH + 2 H+ <=> 4-Hydroxylamino-2,6-dinitrotoluene + 2 NADP+ + H2O (R08014, EC 1.-.-.-). Catalysed by N-ethylmaleimide reductase: nemA (VSAL_II0913).
  Trinitrotoluene => 4-Hydroxylamino-2,6-dinitrotoluene. Trinitrotoluene + 2 NADH + 2 H+ <=> 4-Hydroxylamino-2,6-dinitrotoluene + 2 NAD+ + H2O (R08017, EC 1.-.-.-). Catalysed by N-ethylmaleimide reductase: nemA.
  Trinitrotoluene => 2-Hydroxylamino-4,6-dinitrotoluene. Trinitrotoluene + 2 NADH + 2 H+ <=> 2-Hydroxylamino-4,6-dinitrotoluene + 2 NAD+ + H2O (R08042, EC 1.-.-.-). Catalysed by N-ethylmaleimide reductase: nemA.
